Methionine Metabolism in Thauera chlorobenzoica 3CB1
Subsystem of EMBL GEMs Thauera chlorobenzoica 3CB1, a genome-scale metabolic model of Thauera chlorobenzoica 3CB1. It holds 19 reactions and 14 genes.
The model file names no subsystems; reactions are grouped by the subsystem or pathway that their identifiers have in BiGG, VMH, KEGG or MetaCyc, so a group may be only a fragment of its pathway.

1. Homoserine O trans acetylase (HSERTA), EC 2.3.1.31
   Acetyl-CoA + L-Homoserine <=> CoA + O Acetyl L homoserine  (cytosol)
   Genes: WP_075147542.1 and WP_075147543.1

2. O acetylhomoserine  thiol  lyase (AHSERL2), EC 2.5.1.49
   Hydrogen sulfide + O Acetyl L homoserine => Acetate + H+ + L-Homocysteine  (cytosol)
   Genes: WP_075148477.1 or WP_075148650.1

3. Adenosylhomocysteinase (AHCi), EC 3.3.1.1
   S-Adenosyl-L-homocysteine + H2O <=> Adenosine + L-Homocysteine  (cytosol)
   Genes: WP_075146967.1

4. Methionine synthase (METS), EC 2.1.1.13
   5-Methyltetrahydrofolate + L-Homocysteine => H+ + L-Methionine + 5,6,7,8-Tetrahydrofolate  (cytosol)
   Genes: WP_075147745.1 or WP_075149736.1

5. Methionine adenosyltransferase (METAT), EC 2.5.1.6
   ATP + H2O + L-Methionine => S-Adenosyl-L-methionine + Phosphate + Diphosphate  (cytosol)
   Genes: WP_075147643.1 or WP_075148258.1

6. Cytosine 5 methyltransferase (CYTOM), EC 2.1.1.37
   S-Adenosyl-L-methionine + Cytosine <=> S-Adenosyl-L-homocysteine + H+ + 5-Methylcytosine  (cytosol)

7. Methionine g lyase (METGL), EC 4.4.1.11
   H2O + L-Methionine => 2-Oxobutanoate + Ammonium + Methanethiol  (cytosol)
   Genes: WP_075148650.1

8. Methionine oxidation (spontaneous) (METOX1s)
   Hydrogen peroxide + L-Methionine => H2O + L-Methionine Sulfoxide  (cytosol)
   Genes: none (spontaneous)

9. L-methionine-S-oxide reductase (METSOXR1), EC 1.8.4.14
   L-Methionine Sulfoxide + Reduced thioredoxin => H2O + L-Methionine + Oxidized thioredoxin  (cytosol)
   Genes: WP_075147133.1

10. Methionine oxidation 2 (spontaneous) (METOX2s)
   Hydrogen peroxide + L-Methionine => H2O + L-methionine-R-sulfoxide  (cytosol)
   Genes: none (spontaneous)

11. L-methionine-R-sulfoxide reductase (METSOXR2), EC 1.8.4.14
   L-methionine-R-sulfoxide + Reduced thioredoxin => H2O + L-Methionine + Oxidized thioredoxin  (cytosol)
   Genes: WP_075148730.1 or (WP_075148698.1 and WP_075148730.1) or (WP_075148730.1 and WP_075149421.1)

12. METS (METS_1), EC 2.1.1.13
   5-Methyltetrahydrofolate + L-Homocysteine => L-Methionine + 5,6,7,8-Tetrahydrofolate  (cytosol)
   Genes: WP_075147745.1

13. Metb1 (METB1), EC 2.5.1.48
   L-Cysteine + O Acetyl L homoserine => Acetate + L-Cystathionine + H+  (cytosol)
   Genes: WP_075148650.1

14. Cystathionine g lyase (CYSTGL), EC 4.4.1.1
   L-Cystathionine + H2O => 2-Oxobutanoate + L-Cysteine + Ammonium  (cytosol)
   Genes: WP_075148650.1

15. O-succinylhomoserine lyase (L-cysteine) (SHSL1), EC 2.5.1.48
   L-Cysteine + O-Succinyl-L-homoserine => L-Cystathionine + H+ + Succinate  (cytosol)
   Genes: WP_075148650.1

16. Cystathionine b-lyase (CYSTL), EC 4.4.1.8
   L-Cystathionine + H2O => L-Homocysteine + Ammonium + Pyruvate  (cytosol)
   Genes: WP_075147001.1

17. Homoserine O-succinyltransferase (HSST), EC 2.3.1.46
   L-Homoserine + Succinyl-CoA => CoA + O-Succinyl-L-homoserine  (cytosol)

18. O-succinylhomoserine lyase (H2S) (SHSL2r), EC 2.5.1.48
   Hydrogen sulfide + O-Succinyl-L-homoserine => H+ + L-Homocysteine + Succinate  (cytosol)
   Genes: WP_075148650.1

19. O succinylhomoserine lyase  elimination   reversible (SHSL4r), EC 4.2.99.9
   H2O + O-Succinyl-L-homoserine => 2-Oxobutanoate + H+ + Ammonium + Succinate  (cytosol)
   Genes: WP_075148650.1